Lipid IV(A) biosynthesis in Roseibium aggregatum

Class: Glycolipid biosynthesis. Proteins placed by automatic annotation (unreviewed entries).

Sub-pathway: lipid IV(A) from (3R)-3-hydroxytetradecanoyl-[acyl-carrier-protein] and UDP-N-acetyl-alpha-D-glucosamine
Step 1 of 6: acyl-[acyl-carrier-protein]--UDP-N-acetylglucosamine O-acyltransferase (EC 2.3.1.129). Genes: lpxA (LAL4801_00890, A0A0M6XYT3)
  a (3R)-hydroxyacyl-[ACP] + UDP-N-acetyl-alpha-D-glucosamine = a UDP-3-O-[(3R)-3-hydroxyacyl]-N-acetyl-alpha-D-glucosamine + holo-[ACP] [RHEA:67812]
Step 2 of 6: UDP-3-O-acyl-N-acetylglucosamine deacetylase (EC 3.5.1.108). Genes: lpxC (LAL4801_01794, A0A0M6XZU2)
  a UDP-3-O-[(3R)-3-hydroxyacyl]-N-acetyl-alpha-D-glucosamine + H2O = a UDP-3-O-[(3R)-3-hydroxyacyl]-alpha-D-glucosamine + acetate [RHEA:67816]
Step 6 of 6: tetraacyldisaccharide 4'-kinase (EC 2.7.1.130). Genes: lpxK (LAL4801_03379, A0A0M6Y4A0)
  a lipid A disaccharide + ATP = a lipid IVA + ADP + H(+) [RHEA:67840]
